FGF23
Organism: Gallus gallus

Receptors in cell-cell communication lists:
- FGFR1 (Fibroblast growth factor receptor 1): listed by ConnectomeDB2025; inferred from the human pair; PMID 16081635, 16597617
- FGFR2 (Fibroblast growth factor receptor 2): listed by ConnectomeDB2025; inferred from the human pair; PMID 16081635, 16597617
- FGFR3 (Fibroblast growth factor receptor 3): listed by ConnectomeDB2025; inferred from the human pair; PMID 12032146, 16081635, 16597617
- FGFR4: listed by ConnectomeDB2025; inferred from the human pair; PMID 16081635, 16597617
- KL: listed by ConnectomeDB2025; inferred from the human pair; PMID 30605400